Organism: Flavobacterium swingsii. Proteins placed by automatic annotation (unreviewed entries).

Sub-pathway: 1-deoxy-D-xylulose 5-phosphate from D-glyceraldehyde 3-phosphate and pyruvate
Step 1 of 1: 1-deoxy-D-xylulose-5-phosphate synthase (EC 2.2.1.7). Genes: dxs (SAMN05660845_1386, A0A1I0XPU3)
  D-glyceraldehyde 3-phosphate + pyruvate + H(+) = 1-deoxy-D-xylulose 5-phosphate + CO2 [RHEA:12605]

Pathway: 1-deoxy-D-xylulose 5-phosphate biosynthesis (metabolic intermediate biosynthesis) in Flavobacterium swingsii.
